AMP biosynthesis via de novo pathway in Aerococcus christensenii

Class: Purine metabolism. Proteins placed by automatic annotation (unreviewed entries).

Sub-pathway: AMP from IMP
Step 1 of 2: adenylosuccinate synthase (EC 6.3.4.4). Genes: purA (CYJ27_06330, A0A2I1K5X6)
  IMP + L-aspartate + GTP = N(6)-(1,2-dicarboxyethyl)-AMP + GDP + phosphate + 2 H(+) [RHEA:15753]
Step 2 of 2: adenylosuccinate lyase (EC 4.3.2.2). Genes: CYJ27_05600 (A0A2I1K6B1)
  N(6)-(1,2-dicarboxyethyl)-AMP = fumarate + AMP [RHEA:16853]
  (2S)-2-[5-amino-1-(5-phospho-beta-D-ribosyl)imidazole-4-carboxamido]succinate = 5-amino-1-(5-phospho-beta-D-ribosyl)imidazole-4-carboxamide + fumarate [RHEA:23920]
Step 2 of 2: adenylosuccinate lyase (EC 4.3.2.2). Genes: CYJ27_06335 (A0A2I1K613)
  (2S)-2-[5-amino-1-(5-phospho-beta-D-ribosyl)imidazole-4-carboxamido]succinate = 5-amino-1-(5-phospho-beta-D-ribosyl)imidazole-4-carboxamide + fumarate [RHEA:23920]
  N(6)-(1,2-dicarboxyethyl)-AMP = fumarate + AMP [RHEA:16853]
